Organism: Trochodendron aralioides
Source: MapMan bin assignment (PLAZA 5.0)

Genes assigned to this bin (1):
- TAR626G0891

MapMan bin: Vesicle trafficking > post-Golgi trafficking > vesicle tethering > GARP/EARP complexes > component VPS53/HIT1
Identifier: 22.3.4.8.3
Parent bin: Vesicle trafficking > post-Golgi trafficking > vesicle tethering > GARP/EARP complexes
